Oxidative phosphorylation in Xylanimonas oleitrophica

Class: Energy metabolism. Proteins placed by automatic annotation (unreviewed entries).

Member: cytochrome-c oxidase (EC 7.1.1.9). Genes: ctaD (DNL40_09890, A0A2W5Y4P0), ctaD (DNL40_06580, A0A2W5Y6F1)
  4 Fe(II)-[cytochrome c] + O2 + 8 H(+)(in) = 4 Fe(III)-[cytochrome c] + 2 H2O + 4 H(+)(out) [RHEA:11436]
